Organism: Hordeum vulgare
Source: MapMan bin assignment (PLAZA 5.0)

Lysine decarboxylase (1):
Horvu_MOREX_5H01G722600

MapMan bin: Polyamine metabolism > cadaverine biosynthesis
Identifier: 8.3
Parent bin: Polyamine metabolism
Child terms with annotated genes: Polyamine metabolism > cadaverine biosynthesis > lysine decarboxylase (1)
